D-myo-inositol (1,4,5)-trisphosphate biosynthesis

Organism: Zea mays B97
Source: MaizeGDB_E2P2_B97 E2P2 pathway table (computationally predicted pathway/genome database)

Identifier: PWY-6351
Synonyms: IP3 biosynthesis
Pathway class: Cyclitol Biosynthesis
Linked pathways: D-myo-inositol (1,4,5)-trisphosphate -> D-myo-inositol (1,3,4)-trisphosphate biosynthesis; myo-inositol -> myo-inositol biosynthesis
Evidence in the reference record: computational

Summary (from the reference record of this pathway):
General Background myo-Inositol-containing phospholipids play an important role in the control of cellular functions within eukaryotic cells, being part of the intracellular signal transductions pathways from various regulators, including hormones, neurotransmitters, growth factors, and serum [PMID 164246]. When these regulators interact with their receptors in cell membranes, they induce the hydrolysis of certain phosphoinositides to produce second messenger molecules. A particularly important reaction is the cleavage of 1-phosphatidyl-1D-myo-inositol 4,5-bisphosphate, which produces two important secondary messaengers. One of the cleavage products, D-myo-inositol (1,4,5)-trisphosphate, mobilizes Ca2+ ions from intracellular vesicular stores [PMID 6605482, 6146314] while the other product, 1,2-diacyl-sn-glycerol, activates protein kinase C [PMID 438153, 6232463], resulting in a variety of biochemical and pharmacological responses. The second messengers derived from inositol phospholipids are crucial for initiation of cellular activation, proliferation, differentiation and apoptosis. Variability in the sensitivity of individual receptors to D-myo-inositol (1,4,5)-trisphosphate is a key factor that determines whether transient fluxes of Ca2+ release are destined to remain a localized phenomenon, or instead are recruited to produce calcium waves that sweep across the cell. About This Pathway Phosphatidylinositol is synthesized from CDP-diacylglycerol and myo-inositol by phosphatidylinositol synthase. This compound can be phosphorylated by several kinases. In this pathway, it is converted by phosphatidylinositol 4-kinase enzymes to phosphatidylinositol 4-phosphate, which is phosphorylated again by phosphatidylinositol-4-phosphate 5-kinases to form phosphatidylinositol 4,5-bisphosphate. Even though it has been shown that phosphatidylinositol 4,5-bisphosphate is also synthesized from phosphatidylinositol 5-phosphate [PMID 9367159], it is generally accepted that the majority of the phosphatidylinositol 4,5-bisphosphate in mammalian cells comes from phosphatidylinositol 4-phosphate phosphorylation [PMID 12897244]. The last step in this pathway, which is the most important, is catalyzed by phospholipase C enzymes. These enzymes, acting in response to receptor activation, cleave phosphatidylinositol-4,5-bisphosphate to 1,2-diacylglycerol (DAG) and D-myo-inositol (1,4,5)-trisphosphate (IP3). This signal transduction pathway is common to all eukaryotes, and these enzymes are found from yeast to mammals [PMID 4301226]. However, while yeast only have one or two isoform for each enzyme, mammals have very many isoforms (not all of which are presented here) that are expressed in different tissues and under different circumstances. The presence of so many isoforms enables the transducton of multiple signals without interference in complex networks of signaling cascades that are not yet well understood [PMID 18341203]. For example, humans have at least four isoforms of phosphatidylinositol 4-kinase, four isoforms of phosphatidylinositol-4-phosphate 5-kinase, and eleven isoforms of phospholipase C enzymes that belong to at least six distinct classes [PMID 11395409, 12117804, 17895620].

Reaction steps:
1. a CDP-diacylglycerol + myo-inositol => a 1-phosphatidyl-1D-myo-inositol + CMP + H+ (EC 2.7.8.11; 2.7.8.11-RXN)
   enzyme: CDP-diacylglycerol--inositol 3-phosphatidyltransferase, encoded by Zm00018ab287480, Zm00018ab306830, Zm00018ab316660, Zm00018ab408110
2. a 1-phosphatidyl-1D-myo-inositol + ATP => a 1-phosphatidyl-1D-myo-inositol 4-phosphate + ADP + H+ (EC 2.7.1.67; 1-PHOSPHATIDYLINOSITOL-KINASE-RXN)
   enzyme: 1-phosphatidylinositol 4-kinase, encoded by Zm00018ab028750, Zm00018ab030490, Zm00018ab089980, Zm00018ab103890, Zm00018ab117320, Zm00018ab132730, Zm00018ab174370, Zm00018ab224910, Zm00018ab264750, Zm00018ab269080, Zm00018ab279160, Zm00018ab291670, Zm00018ab294590, Zm00018ab328320, Zm00018ab331300, Zm00018ab334080, Zm00018ab349030, Zm00018ab362190, Zm00018ab368770, Zm00018ab398710, Zm00018ab400500, Zm00018ab403550, Zm00018ab454530
3. a 1-phosphatidyl-1D-myo-inositol 4-phosphate + ATP => a 1-phosphatidyl-1D-myo-inositol 4,5-bisphosphate + ADP + H+ (EC 2.7.1.68; 2.7.1.68-RXN)
   enzyme: 1-phosphatidylinositol-4-phosphate 5-kinase, encoded by Zm00018ab012000, Zm00018ab018160, Zm00018ab018170, Zm00018ab025040, Zm00018ab039700, Zm00018ab046870, Zm00018ab056520, Zm00018ab056750, Zm00018ab095590, Zm00018ab102800, Zm00018ab113680, Zm00018ab130100, Zm00018ab182670, Zm00018ab225180, Zm00018ab225270, Zm00018ab229490, Zm00018ab238140, Zm00018ab330100, Zm00018ab336210, Zm00018ab345700, Zm00018ab350950, Zm00018ab409010, Zm00018ab412780
4. a 1-phosphatidyl-1D-myo-inositol 5-phosphate + ATP => a 1-phosphatidyl-1D-myo-inositol 4,5-bisphosphate + ADP + H+ (EC 2.7.1.149; 2.7.1.149-RXN)
   no enzyme is linked to this step in the database
5. a 1-phosphatidyl-1D-myo-inositol 4,5-bisphosphate + H2O => a 1,2-diacyl-sn-glycerol + D-myo-inositol (1,4,5)-trisphosphate + H+ (EC 3.1.4.11; 3.1.4.11-RXN)
   enzyme: phosphoinositide phospholipase C, encoded by Zm00018ab014100, Zm00018ab114880, Zm00018ab238080, Zm00018ab238110, Zm00018ab412670
   follows step 3

Genes (55): Zm00018ab287480, Zm00018ab306830, Zm00018ab316660, Zm00018ab408110, Zm00018ab028750, Zm00018ab030490, Zm00018ab089980, Zm00018ab103890, Zm00018ab117320, Zm00018ab132730, Zm00018ab174370, Zm00018ab224910, Zm00018ab264750, Zm00018ab269080, Zm00018ab279160, Zm00018ab291670, Zm00018ab294590, Zm00018ab328320, Zm00018ab331300, Zm00018ab334080, Zm00018ab349030, Zm00018ab362190, Zm00018ab368770, Zm00018ab398710, Zm00018ab400500, Zm00018ab403550, Zm00018ab454530, Zm00018ab012000, Zm00018ab018160, Zm00018ab018170, Zm00018ab025040, Zm00018ab039700, Zm00018ab046870, Zm00018ab056520, Zm00018ab056750, Zm00018ab095590, Zm00018ab102800, Zm00018ab113680, Zm00018ab130100, Zm00018ab182670, Zm00018ab225180, Zm00018ab225270, Zm00018ab229490, Zm00018ab238140, Zm00018ab330100, Zm00018ab336210, Zm00018ab345700, Zm00018ab350950, Zm00018ab409010, Zm00018ab412780, Zm00018ab014100, Zm00018ab114880, Zm00018ab238080, Zm00018ab238110, Zm00018ab412670
